Organism: Sus scrofa

Inferred computationally, by protein orthology, from the curated human pathway; names of forms and residue numbers follow that pathway's proteins.

Steps (the source gives no order):

(1) ATP7A transports cytosolic Cu2+ to phagosomal lumen
Inputs: ATOX1:Cu1+ [cytosol] + H2O [cytosol] + ATP [cytosol]
Outputs: ADP [cytosol] + ATOX1 [cytosol] + Pi [cytosol] + Cu1+ [phagocytic vesicle lumen]
Catalysed by: ATP7A:PDZD11 [phagocytic vesicle membrane], P-type monovalent copper transporter activity (EC 7.2.2.8)
Where:
  ATOX1:Cu1+ = complex of Cu1+, ATOX1
  Cu1+ = copper(1+)
  ATP7A:PDZD11 = complex of ATP7A, PDZD11
Evidence (PubMed): 22389498, 19416816, 23895035, 24549843, 10425169, 26055706, 17531189, 17562324, 21205886, 25310275, 8615367, 20233928, 21221114, 23028306, 19808669

(2) NRAMP1 transports divalent metal ions across phagosomal membranes of macrophages
Inputs: Divalent metals transported by NRAMP1 [cytosol] + H+ [phagocytic vesicle lumen]
Outputs: Divalent metals transported by NRAMP1 [phagocytic vesicle lumen] + H+ [cytosol]
Catalysed by: SLC11A1 [late endosome membrane], metal cation:proton antiporter activity
Where:
  Divalent metals transported by NRAMP1 = any of Zn2+, Fe2+, Mn2+
Evidence (PubMed): 8537108, 11237855, 7980580
Follows, from another pathway: SLC39A1-4 transports Zn2+ from extracellular region to cytosol; ZIP6 and ZIP14 mediate zinc influx into cells; ZIP7 mediates zinc efflux from the endoplasmic reticulum; ZIP8 mediates zinc influx into cells; SLC11A2 cotransports Fe2+, H+ from extracellular region to cytosol

Participating genes (4): ATOX1, ATP7A, PDZD11, SLC11A1

Name of the pathway: Ion influx/efflux at host-pathogen interface
Reactome R-SSC-6803544

Part of: Antimicrobial peptides

Evidence (PubMed): 2468370, 22138493, 26055725, 192123, 25211180